EMBL GEMs Ktedonobacter racemifer DSM 44963 SOSP1 21: Butanoate metabolism
Organism: Ktedonobacter racemifer DSM 44963 SOSP1 21
4 reactions and 4 genes.
The model file names no subsystems; reactions are grouped by the subsystem or pathway that their identifiers have in BiGG, VMH, KEGG or MetaCyc, so a group may be only a fragment of its pathway.

1. R R  butanediol dehydrogenase (BTDD_RR), EC 1.1.1.4
   NAD+ + R R 2 3 Butanediol <-> H+ + NADH + R Acetoin  (cytosol)
   Genes: WP_007908630.1 or WP_007915971.1

2. Acetoin dehydrogenase (ACTD), EC 1.1.1.303
   NAD+ + R Acetoin -> H+ + NADH + Diacetyl  (cytosol)
   Genes: WP_007922735.1

3. Acetoin dehydrogenase (ACTDa)
   NADP+ + R Acetoin -> H+ + NADPH + Diacetyl  (cytosol)
   Genes: WP_007922735.1

4. HCO3 equilibration reaction (HCO3E), EC 4.2.1.1
   CO2 + H2O <-> H+ + Bicarbonate  (cytosol)
   Genes: WP_083814817.1 (can also be spontaneous)

Genes: WP_007922735.1, WP_007908630.1, WP_007915971.1, WP_083814817.1